Two-component system - Planococcus halocryophilus
KEGG pathway phc02020
Organism: Planococcus halocryophilus (Prokaryotes > Bacteria > Bacilli > Planococcus)
Genes are placed on KEGG's reference pathway by orthology. The organism may not use every step.
Class: Environmental Information Processing > Signal transduction

Two-component signal transduction systems enable bacteria to sense, respond, and adapt to changes in their environment or in their intracellular state. Each two-component system consists of a sensor protein-histidine kinase (HK) and a response regulator (RR). In the prototypical two-component pathway, the sensor HK phosphorylates its own conserved His residue in response to a signal(s) in the environment. Subsequently, the phosphoryl group of HK is transferred onto a specific Asp residue on the RR. The activated RR can then effect changes in cellular physiology, often by regulating gene expression. Two-component pathways thus often enable cells to sense and respond to stimuli by inducing changes in transcription.

Interactions and regulation (reference wiring, genes placed by orthology):
- Orthophosphate is linked to BBI08_02290 [phoR] (relation type not given).
- BBI08_02290 [phoR] activates BBI08_02285 [phoB1] by phosphorylation.
- BBI08_02285 [phoB1] induces expression of BBI08_11955 [ALP].
- BBI08_08005 [degS] activates BBI08_08000 [degU] by phosphorylation.
- Potassium cation activates BBI08_10835 [kdpD].
- BBI08_14715 [desK] activates BBI08_14720 [desR] by phosphorylation.
- BBI08_14720 [desR] induces expression of BBI08_14710 [FAD6].
- BBI08_09825 [liaR] induces expression of BBI08_09805 [liaI] and BBI08_09825 [liaR].
- Oxygen is linked to BBI08_05990 [resE] (relation type not given).
- BBI08_05990 [resE] activates BBI08_05995 [resD] by phosphorylation.
- BBI08_05995 [resD] induces expression of BBI08_07280 [COX15].
- BBI08_05275 [vicK]/BBI08_12370 [vicK] activates BBI08_12375 [vicR] by phosphorylation.
- BBI08_00870 [yxdK] activates BBI08_00865 [yxdJ] by phosphorylation.
- BBI08_00865 [yxdJ] induces expression of BBI08_00875 [yxdL] and BBI08_00880 [yxdM].
- BBI08_08335 [kinB] activates BBI08_09330 [spo0F] by phosphorylation.
- BBI08_09330 [spo0F] activates BBI08_02755 [spo0B] by phosphorylation.
- BBI08_02755 [spo0B] activates BBI08_03460 [spo0A] by phosphorylation.
- BBI08_07610 [kinC] activates BBI08_03460 [spo0A] and BBI08_09330 [spo0F] by phosphorylation.
- Magnesium cation/Citrate is linked to BBI08_10560 [citS] (relation type not given).
- BBI08_10560 [citS] activates BBI08_10555 [citT] by phosphorylation.
- (S)-Malate is linked to BBI08_16265 [yufL] (relation type not given).
- BBI08_16265 [yufL] activates BBI08_16270 [malR].
- BBI08_16270 [malR] induces expression of BBI08_08265 [ME2] and BBI08_16275 [maeN].
- BBI08_13545 [flgM] inhibits BBI08_13685 [fliA].

Genes:
- BBI08_02290: PAS domain-containing sensor histidine kinase [K07636; EC 2.7.13.3]
- BBI08_02285: DNA-binding response regulator [K07658]
- BBI08_11955: alkaline phosphatase [K01077; EC 3.1.3.1]
- BBI08_03255: phosphate-binding protein [K02040]
- BBI08_13475: flagellin [K02406]
- BBI08_13685: RNA polymerase subunit sigma [K02405]
- BBI08_13525: flagellar motor protein MotA [K02556]
- BBI08_10835: histidine kinase [K07646; EC 2.7.13.3]
- BBI08_10540: transporter [K07793]
- BBI08_10545: hypothetical protein [K07794]
- BBI08_10550: tricarboxylic transport TctC [K07795]
- BBI08_05990: histidine kinase [K07651; EC 2.7.13.3]
- BBI08_05995: DNA-binding response regulator [K07775]
- BBI08_07280: heme A synthase [K02259; EC 1.17.99.9]
- BBI08_05275: histidine kinase [K07652; EC 2.7.13.3]
- BBI08_12370: cell wall metabolism sensor histidine kinase WalK [K07652; EC 2.7.13.3]
- BBI08_12375: DNA-binding response regulator [K07668]
- BBI08_12500: chromosomal replication initiation protein DnaA [K02313]
- BBI08_00870: sensor histidine kinase [K11633; EC 2.7.13.3]
- BBI08_00865: DNA-binding response regulator [K11634]
- BBI08_00875: bacitracin ABC transporter ATP-binding protein [K11635]
- BBI08_00880: ABC transporter permease [K11636]
- BBI08_12790: peptidase M15 [K07260; EC 3.4.17.14]
- BBI08_15040: D-alanyl-D-alanine carboxypeptidase [K07260; EC 3.4.17.14]
- BBI08_11280: hypothetical protein [K29154; EC 2.7.13.3]
- BBI08_11275: DNA-binding response regulator [K29155]
- BBI08_11285: ABC transporter permease [K09813]
- BBI08_11290: hemin ABC transporter ATP-binding protein [K09814; EC 7.6.2.-]
- BBI08_08335: two-component sensor histidine kinase [K07697; EC 2.7.13.3]
- BBI08_07610: PAS domain-containing sensor histidine kinase [K07698; EC 2.7.13.3]
- BBI08_09330: two-component system response regulator [K02490]
- BBI08_02755: sporulation protein [K06375; EC 2.7.-.-]
- BBI08_03460: sporulation transcription factor Spo0A [K07699]
- BBI08_10560: ATPase [K11637; EC 2.7.13.3]
- BBI08_10555: response regulator [K11638]
- BBI08_16265: two-component system sensor histidine kinase DcuS [K11614; EC 2.7.13.3]
- BBI08_16270: two-component system response regulator DcuR [K11615]
- BBI08_08265: NAD-dependent malic enzyme [K00027; EC 1.1.1.38]
- BBI08_16275: citrate:sodium symporter [K11616]
- BBI08_12190: histidine kinase [K08082; EC 2.7.13.3]
- BBI08_04535: MFS transporter [K08177]
- BBI08_04575: MFS transporter [K08177]
- BBI08_13470: carbon storage regulator [K03563]
- BBI08_08005: histidine kinase [K07777; EC 2.7.13.3]
- BBI08_08000: DNA-binding response regulator [K07692]
- BBI08_14715: sensor histidine kinase [K07778; EC 2.7.13.3]
- BBI08_14720: DNA-binding response regulator [K07693]
- BBI08_14710: fatty acid desaturase [K10255; EC 1.14.19.23, 1.14.19.45]
- BBI08_09820: two-component sensor histidine kinase [K07681; EC 2.7.13.3]
- BBI08_09825: DNA-binding response regulator [K11618]
- BBI08_09805: ABC transporter permease [K11619]
- BBI08_09815: hypothetical protein [K11622]
- BBI08_14785: transcriptional regulator [K04751]
- BBI08_06460: type I glutamate--ammonia ligase [K01915; EC 6.3.1.2]
- BBI08_15760: short-chain fatty acid transporter [K02106]
- BBI08_06085: acetyl-CoA acetyltransferase [K00626; EC 2.3.1.9]
- BBI08_09380: acetyl-CoA acetyltransferase [K00626; EC 2.3.1.9]
- BBI08_02675: pilus assembly protein PilA [K02650]
- BBI08_08160: C4-dicarboxylate ABC transporter substrate-binding protein [K11688]
- BBI08_10240: TRAP transporter [K11688]
- BBI08_11370: sialic acid-binding protein [K11688]
- BBI08_12055: ABC transporter substrate-binding protein [K11688]
- BBI08_16720: C4-dicarboxylate ABC transporter substrate-binding protein [K11688]
- BBI08_08155: C4-dicarboxylate ABC transporter permease [K11689]
- BBI08_10230: hypothetical protein [K11689]
- BBI08_11365: TRAP transporter small permease protein [K11689]
- BBI08_12095: TRAP transporter small permease protein [K11689]
- BBI08_16725: C4-dicarboxylate ABC transporter permease [K11689]
- BBI08_08150: C4-dicarboxylate ABC transporter permease [K11690]
- BBI08_10235: Neu5Ac permease [K11690]
- BBI08_11360: ABC transporter permease [K11690]
- BBI08_12090: C4-dicarboxylate ABC transporter permease [K11690]
- BBI08_16730: C4-dicarboxylate ABC transporter permease [K11690]
- BBI08_09980: glutaminase A [K01425; EC 3.5.1.2]
- BBI08_15435: DNA-binding response regulator [K07720]
- BBI08_00185: cytochrome ubiquinol oxidase subunit I [K00425; EC 7.1.1.7]
- BBI08_00190: cytochrome D ubiquinol oxidase subunit II [K00426; EC 7.1.1.7]
- BBI08_04380: protein tyrosine phosphatase [K25307; EC 3.1.3.48]
- BBI08_09245: UDP-N-acetylglucosamine 2-epimerase [K01791; EC 5.1.3.14]
- BBI08_13545: flagellar biosynthesis anti-sigma factor FlgM [K02398]
